Galactose metabolism in Aquisalinus flavus

Class: Carbohydrate metabolism. Proteins placed by automatic annotation (unreviewed entries).

Member: UDP-glucose 4-epimerase (EC 5.1.3.2). Genes: galE (GCM10011342_17940, A0A8J2V380), galE (GCM10011342_16920, A0A8J2V4H6)
  UDP-alpha-D-glucose = UDP-alpha-D-galactose [RHEA:22168]
